Gluconeogenesis in Zobellella taiwanensis

Class: Carbohydrate biosynthesis. Proteins placed by automatic annotation (unreviewed entries).

Member: pyruvate, water dikinase (EC 2.7.9.2). Genes: C7I36_01115 (A0A2P7RE10)
  pyruvate + ATP + H2O = phosphoenolpyruvate + AMP + phosphate + 2 H(+) [RHEA:11364]
Member: glucose-6-phosphate isomerase (EC 5.3.1.9). Genes: pgi (C7I36_13495, A0A2P7QML8)
  alpha-D-glucose 6-phosphate = beta-D-fructose 6-phosphate [RHEA:11816]
Member: triose-phosphate isomerase (EC 5.3.1.1). Genes: tpiA (C7I36_02170, A0A2P7RAE8)
  D-glyceraldehyde 3-phosphate = dihydroxyacetone phosphate [RHEA:18585]
Member: phosphoenolpyruvate carboxykinase (ATP) (EC 4.1.1.49). Genes: pckA (C7I36_08805, A0A2P7QXS7)
  oxaloacetate + ATP = phosphoenolpyruvate + ADP + CO2 [RHEA:18617]
